L-arabinan degradation in Pseudoduganella dura

Class: Glycan metabolism. Proteins placed by automatic annotation (unreviewed entries).

Other members. Genes: GJV26_24200 (A0A6I3XM64)
